Succinyl-CoA degradation in Agelaius phoeniceus

Class: Ketone metabolism. Proteins placed by automatic annotation (unreviewed entries).

Sub-pathway: acetoacetyl-CoA from succinyl-CoA
Step 1 of 1: 3-oxoacid CoA-transferase (EC 2.8.3.5). Genes: Oxct1 (AGEPHO_R02787, A0A7K7K9J3)
  a 3-oxo acid + succinyl-CoA = a 3-oxoacyl-CoA + succinate [RHEA:24564]
  acetoacetate + succinyl-CoA = acetoacetyl-CoA + succinate [RHEA:25480]
